# RNA biosynthesis > RNA polymerase II-dependent transcription > transcription termination > R-loop removal

Organism: Tarenaya hassleriana
Source: MapMan bin assignment (PLAZA 5.0)

RNA biosynthesis > RNA polymerase II-dependent transcription > transcription termination > R-loop removal > R-loop reader protein (ALBA1/2) (7):
THA.LOC104799257 THA.LOC104803669 THA.LOC104803833 THA.LOC104812640 THA.LOC104815141 THA.LOC104820598 THA.LOC104821665

RNA biosynthesis > RNA polymerase II-dependent transcription > transcription termination > R-loop removal > ribonuclease (RNH1) (2):
THA.LOC104821068 THA.LOC104824673

RNA biosynthesis > RNA polymerase II-dependent transcription > transcription termination > R-loop removal > type-1A topoisomerase (TOP3b) (1):
THA.LOC104800954

RNA biosynthesis > RNA polymerase II-dependent transcription > transcription termination > R-loop removal > plastidial DNA:RNA hybrid helicase (RHON1) (2):
- THA.LOC104800869
- THA.LOC104826217

Identifier: 15.3.6.2
Parent bin: RNA biosynthesis > RNA polymerase II-dependent transcription > transcription termination
Child terms with annotated genes: RNA biosynthesis > RNA polymerase II-dependent transcription > transcription termination > R-loop removal > R-loop reader protein (ALBA1/2) (7); RNA biosynthesis > RNA polymerase II-dependent transcription > transcription termination > R-loop removal > ribonuclease (RNH1) (2); RNA biosynthesis > RNA polymerase II-dependent transcription > transcription termination > R-loop removal > type-1A topoisomerase (TOP3b) (1); RNA biosynthesis > RNA polymerase II-dependent transcription > transcription termination > R-loop removal > plastidial DNA:RNA hybrid helicase (RHON1) (2)
